Galactose metabolism in Edolisoma coerulescens

Class: Carbohydrate metabolism. Proteins placed by automatic annotation (unreviewed entries).

Member: aldose 1-epimerase (EC 5.1.3.3). Genes: Galm (EDOCOE_R03875, A0A7K9NT53)
  alpha-D-glucose = beta-D-glucose [RHEA:10264]
  alpha-D-galactose = beta-D-galactose [RHEA:28675]
Member: UDP-glucose--hexose-1-phosphate uridylyltransferase (EC 2.7.7.12). Genes: Galt (EDOCOE_R05760, A0A7K9NGX3)
  alpha-D-galactose 1-phosphate + UDP-alpha-D-glucose = alpha-D-glucose 1-phosphate + UDP-alpha-D-galactose [RHEA:13989]
Member: UDP-glucose 4-epimerase (EC 5.1.3.2); UDP-N-acetylglucosamine 4-epimerase (EC 5.1.3.7). Genes: Gale (EDOCOE_R03840, A0A7K9N630)
  UDP-alpha-D-glucose = UDP-alpha-D-galactose [RHEA:22168]
  UDP-N-acetyl-alpha-D-glucosamine = UDP-N-acetyl-alpha-D-galactosamine [RHEA:20517]
